Solute transport > primary active transport > P-type ATPase superfamily > P3 family > P3A-type proton-translocating ATPase (AHA)
Calamus simplicifolius, MapMan bin assignment (PLAZA 5.0)

Identifier: 24.1.2.3.1
Parent bin: Solute transport > primary active transport > P-type ATPase superfamily > P3 family

Genes assigned to this bin (11):
CALSI_Maker00020334, CALSI_Maker00044455, CALSI_Maker00030956, CALSI_Maker00010259, CALSI_Maker00000763, CALSI_Maker00044546, CALSI_Maker00037865, CALSI_Maker00009090, CALSI_Maker00034912, CALSI_Maker00001291, CALSI_Maker00032073
